Dissolution of Fibrin Clot

Organism: Canis familiaris
Source: Reactome R-CFA-75205; GO: fibrinolysis (GO:0042730)

Inferred computationally, by protein orthology, from the curated human pathway; names of forms and residue numbers follow that pathway's proteins.

Evidence (PubMed): 11460480, 9330876, 10853003

Part of: Hemostasis

Steps, following the curated links (steps without a link are placed after those that make their inputs):

Reaction 1: histidine-rich glycoprotein:plasminogen <-> histidine-rich glycoprotein + plasminogen
histidine-rich glycoprotein:plasminogen → HRG + PLG(20-810)
Location: extracellular region
Where:
  histidine-rich glycoprotein:plasminogen = complex of HRG, PLG(20-810)
Evidence (PubMed): 9414276, 6448849, 3011081
Followed by: step 4

Reaction 2: plasminogen + histidine-rich glycoprotein -> plasminogen:histidine-rich glycoprotein
PLG(20-810) [extracellular region] + HRG [plasma membrane] → PLG(20-810):HRG [plasma membrane]
Activators (+): Zn2+ [extracellular region]
Where:
  PLG(20-810):HRG = complex of PLG(20-810), HRG
Evidence (PubMed): 15220341
Followed by: step 15

Reaction 3: crosslinked fibrin multimer + tissue plasminogen activator (one-chain) -> crosslinked fibrin multimer:tissue plasminogen activator (one-chain)
fibrin multimer, crosslinked + PLAT(36-562) → fibrin multimer, crosslinked:tissue plasminogen activator (one-chain)
Location: extracellular region
Where:
  fibrin multimer, crosslinked:tissue plasminogen activator (one-chain) = complex of fibrin multimer, crosslinked, PLAT(36-562)
Evidence (PubMed): 6433976, 7199524, 2962641
Followed by: step 13, step 4

Reaction 4: crosslinked fibrin multimer:tissue plasminogen activator (one-chain) + plasminogen -> crosslinked fibrin multimer:tissue plasminogen activator (one-chain):plasminogen
fibrin multimer, crosslinked:tissue plasminogen activator (one-chain) + PLG(20-810) → fibrin multimer, crosslinked:tissue plasminogen activator (one-chain):plasminogen
Location: extracellular region
Where:
  fibrin multimer, crosslinked:tissue plasminogen activator (one-chain):plasminogen = complex of fibrin multimer, crosslinked:tissue plasminogen activator (one-chain), PLG(20-810)
Evidence (PubMed): 7199524, 2318848
Followed by: step 5

Reaction 5: crosslinked fibrin multimer:tissue plasminogen activator (one-chain):plasminogen -> crosslinked fibrin multimer:tissue plasminogen activator (one-chain) + plasmin
fibrin multimer, crosslinked:tissue plasminogen activator (one-chain):plasminogen → fibrin multimer, crosslinked:tissue plasminogen activator (one-chain) + Plasmin
Location: extracellular region
Enzyme or catalyst: fibrin multimer, crosslinked:tissue plasminogen activator (one-chain):plasminogen, serine-type endopeptidase activity (active unit: PLAT(36-562)) (EC 3.4.21.-)
Activators (+): ANXA2:S100A10 tetramer [external side of plasma membrane]
Where:
  Plasmin = complex of PLG(581-810), PLG(20-580)
  ANXA2:S100A10 tetramer = complex of 2 ANXA2, 2 S100A10
Evidence (PubMed): 2496749, 23483454, 7199524, 9886297, 2962641, 23193360
Followed by: step 19, step 9, step 6

Reaction 6: crosslinked fibrin multimer:tissue plasminogen activator (one-chain) -> crosslinked fibrin multimer:tissue plasminogen activator (two-chain)
fibrin multimer, crosslinked:tissue plasminogen activator (one-chain) → fibrin multimer, crosslinked:tissue plasminogen activator (two-chain)
Location: extracellular region
Enzyme or catalyst: Plasmin, serine-type endopeptidase activity (EC 3.4.21.-)
Where:
  fibrin multimer, crosslinked:tissue plasminogen activator (two-chain) = complex of tissue plasminogen activator (two-chain), fibrin multimer, crosslinked
  tissue plasminogen activator (two-chain) = complex of PLAT(311-562), PLAT(36-310)
Evidence (PubMed): 2496749, 2962641
Followed by: step 7, step 10

Reaction 7: crosslinked fibrin multimer:tissue plasminogen activator (two-chain) + plasminogen -> crosslinked fibrin multimer:tissue plasminogen activator (two-chain):plasminogen
fibrin multimer, crosslinked:tissue plasminogen activator (two-chain) + PLG(20-810) → fibrin multimer, crosslinked:tissue plasminogen activator (two-chain):plasminogen
Location: extracellular region
Where:
  fibrin multimer, crosslinked:tissue plasminogen activator (two-chain):plasminogen = complex of fibrin multimer, crosslinked:tissue plasminogen activator (two-chain), PLG(20-810)
Evidence (PubMed): 2962641
Followed by: step 8

Reaction 8: crosslinked fibrin multimer:tissue plasminogen activator (two-chain):plasminogen -> crosslinked fibrin multimer:tissue plasminogen activator (two-chain) + plasmin
fibrin multimer, crosslinked:tissue plasminogen activator (two-chain):plasminogen → fibrin multimer, crosslinked:tissue plasminogen activator (two-chain) + Plasmin
Location: extracellular region
Enzyme or catalyst: fibrin multimer, crosslinked:tissue plasminogen activator (two-chain):plasminogen, serine-type endopeptidase activity (active unit: tissue plasminogen activator (two-chain)) (EC 3.4.21.-)
Evidence (PubMed): 2962641, 2318848
Followed by: step 19, step 9

Reaction 9: alpha-2-antiplasmin + plasmin -> alpha-2-antiplasmin:plasmin
SERPINF2 + Plasmin → alpha-2-antiplasmin:plasmin
Location: extracellular region
Enzyme or catalyst: SERPINF2, serine-type endopeptidase inhibitor activity
Where:
  alpha-2-antiplasmin:plasmin = complex of SERPINF2, Plasmin
Evidence (PubMed): 2440681, 134998

Reaction 10: fibrin multimer, crosslinked:tissue plasminogen activator (two-chain) + plasminogen activator inhibitor 1 -> fibrin multimer, crosslinked:tissue plasminogen activator (two-chain):plasminogen activator inhibitor 1
SERPINE1 + fibrin multimer, crosslinked:tissue plasminogen activator (two-chain) → fibrin multimer, crosslinked:tissue plasminogen activator (two-chain):plasminogen activator inhibitor 1
Location: extracellular region
Enzyme or catalyst: SERPINE1-like proteins, serine-type endopeptidase inhibitor activity
Where:
  fibrin multimer, crosslinked:tissue plasminogen activator (two-chain):plasminogen activator inhibitor 1 = complex of SERPINE1, fibrin multimer, crosslinked:tissue plasminogen activator (two-chain)
  SERPINE1-like proteins = any of SERPINE1, LOC119878767
Evidence (PubMed): 2503541, 3109059

Reaction 11: PLG(20-810) binds anti-fibrinolytics
anti-fibrinolytics + fibrin multimer, crosslinked:tissue plasminogen activator (one-chain):plasminogen → PLG(20-810):anti-fibrinolytics
Location: extracellular region
Where:
  anti-fibrinolytics = any of CL-65336, EACA
  CL-65336 = tranexamic acid [Guide to Pharmacology:6573]
  EACA = 6-aminocaproic acid [Guide to Pharmacology:6574]
  PLG(20-810):anti-fibrinolytics = complex of anti-fibrinolytics, fibrin multimer, crosslinked:tissue plasminogen activator (one-chain):plasminogen
Evidence (PubMed): 24900876, 12007600, 17666018

Reaction 12: PLG(20-810) binds aprotinin
BPTI (6570) + fibrin multimer, crosslinked:tissue plasminogen activator (one-chain):plasminogen → PLG(20-810):aprotinin
Location: extracellular region
Where:
  PLG(20-810):aprotinin = complex of BPTI (6570), fibrin multimer, crosslinked:tissue plasminogen activator (one-chain):plasminogen
Evidence (PubMed): 15277296, 33143316, 17666018

Reaction 13: fibrin multimer, crosslinked:tissue plasminogen activator (one-chain) + plasminogen activator inhibitor 1 -> fibrin multimer, crosslinked:tissue plasminogen activator (one-chain):plasminogen activator inhibitor 1
SERPINE1 + fibrin multimer, crosslinked:tissue plasminogen activator (one-chain) → fibrin multimer, crosslinked:tissue plasminogen activator (one-chain):plasminogen activator inhibitor 1
Location: extracellular region
Enzyme or catalyst: SERPINE1-like proteins, serine-type endopeptidase inhibitor activity
Where:
  fibrin multimer, crosslinked:tissue plasminogen activator (one-chain):plasminogen activator inhibitor 1 = complex of SERPINE1, fibrin multimer, crosslinked:tissue plasminogen activator (one-chain)
Evidence (PubMed): 2503541, 3109059

Reaction 14: urokinase plasminogen activator + urokinase plasminogen activator receptor (uPAR) -> urokinase plasminogen activator:uPAR
PLAU(21-431) [extracellular region] + A0A8I3N466 {glycine amide at 305} [plasma membrane] → PLAU(21-431):PI-PLAUR [plasma membrane]
Where:
  PLAU(21-431):PI-PLAUR = complex of PLAU(21-431), A0A8I3N466 {glycine amide at 305}
Evidence (PubMed): 3023326, 2156852, 1846368
Followed by: step 15

Reaction 15: plasminogen:histidine-rich glycoprotein -> plasmin + histidine-rich glycoprotein (uPA [one-chain] catalyst)
PLG(20-810):HRG [plasma membrane] → HRG [plasma membrane] + Plasmin [extracellular region]
Enzyme or catalyst: PLAU(21-431):PI-PLAUR [plasma membrane], serine-type endopeptidase activity (active unit: PLAU(21-431)) (EC 3.4.21.-)
Evidence (PubMed): 2521625, 2935528, 1829461
Followed by: step 19, step 16

Reaction 16: urokinase plasminogen activator (one-chain):uPAR -> urokinase plasminogen activator (two-chain):uPAR
PLAU(21-431):PI-PLAUR → PI-PLAUR:PLAU(21-177):PLAU(179-431)
Location: plasma membrane
Enzyme or catalyst: Plasmin [extracellular region], serine-type endopeptidase activity (EC 3.4.21.-)
Where:
  PI-PLAUR:PLAU(21-177):PLAU(179-431) = complex of PLAU(21-177):PLAU(179-431), A0A8I3N466 {glycine amide at 305}
  PLAU(21-177):PLAU(179-431) = complex of PLAU(179-431), PLAU(21-177)
Evidence (PubMed): 3023326, 2935528
Followed by: step 17, step 21, step 20

Reaction 17: plasminogen:histidine-rich glycoprotein -> plasmin + histidine-rich glycoprotein (uPA [two-chain] catalyst)
PLG(20-810):HRG [plasma membrane] → HRG [plasma membrane] + Plasmin [extracellular region]
Enzyme or catalyst: PI-PLAUR:PLAU(21-177):PLAU(179-431) [plasma membrane], serine-type endopeptidase activity (active unit: PLAU(21-177):PLAU(179-431)) (EC 3.4.21.-)
Evidence (PubMed): 2521625, 1829461
Followed by: step 19

Reaction 18: histidine-rich glycoprotein + plasminogen <-> histidine-rich glycoprotein:plasminogen
HRG + PLG(20-810) → histidine-rich glycoprotein:plasminogen
Location: extracellular region
Evidence (PubMed): 9414276, 6448849, 3011081

Reaction 19: fibrin multimer, crosslinked -> fibrin digestion products (plasmin)
fibrin multimer, crosslinked → fibrin digestion products (plasmin)
Location: extracellular region
Enzyme or catalyst: Plasmin, serine-type endopeptidase activity (EC 3.4.21.-)
Evidence (PubMed): 9330876, 2318848

Reaction 20: urokinase plasminogen activator (two-chain):uPAR + plasminogen activator inhibitor 1 (PAI-1) -> PAI-1:urokinase plasminogen activator (two-chain):uPAR
SERPINE1 [extracellular region] + PI-PLAUR:PLAU(21-177):PLAU(179-431) [plasma membrane] → PI-PLAUR:PLAU(21-177):PLAU(179-431):SERPINE1 [plasma membrane]
Enzyme or catalyst: SERPINE1-like proteins [plasma membrane], serine-type endopeptidase inhibitor activity
Where:
  PI-PLAUR:PLAU(21-177):PLAU(179-431):SERPINE1 = complex of PI-PLAUR:PLAU(21-177):PLAU(179-431), SERPINE1
Evidence (PubMed): 2544876

Reaction 21: urokinase plasminogen activator (two-chain):uPAR + plasminogen activator inhibitor 2 (PAI-2) -> PAI-2:urokinase plasminogen activator (two-chain):uPAR
PI-PLAUR:PLAU(21-177):PLAU(179-431) [plasma membrane] + SERPINB2 [extracellular region] → PI-PLAUR:PLAU(21-177):PLAU(179-431):SERPINE1:SERPINB2 [plasma membrane]
Enzyme or catalyst: SERPINB2,6,8 [plasma membrane], serine-type endopeptidase inhibitor activity
Where:
  PI-PLAUR:PLAU(21-177):PLAU(179-431):SERPINE1:SERPINB2 = complex of SERPINB2, PI-PLAUR:PLAU(21-177):PLAU(179-431)
  SERPINB2,6,8 = any of SERPINB2, SERPINB6, SERPINB8
Evidence (PubMed): 3090045, 2166055

Participating genes (14): 6570, A0A8I3MF27, A0A8I3N466, ANXA2, HRG, LOC119878767, PLAT, PLAU, S100A10, SERPINB2, SERPINB6, SERPINB8, SERPINE1, SERPINF2